Clusters of the STRING functional association network
Organism: Kalmanozyma brasiliensis GHG001

Exonuclease domain in DNA-polymerase alpha and epsilon chain, ribonuclease T and other exonucleases, and tRNA 3-terminal CCA addition: V5EP47_KALBG, V5ERU9_KALBG, V5EY91_KALBG, V5EZM1_KALBG, V5EZS0_KALBG
Mixed, incl. Regulation of ER to Golgi vesicle-mediated transport, and La-type HTH domain: V5E7T4_KALBG, V5EFP1_KALBG, CLU1, V5EX27_KALBG, V5GJ91_KALBG, V5GPW8_KALBG
Spliceosomal snRNP complex, and Matrin/U1-C-like, C2H2-type zinc finger: V5E346_KALBG, V5E4H8_KALBG, V5E4P1_KALBG, V5E5S4_KALBG, V5E8N7_KALBG, V5EAU2_KALBG, V5EC16_KALBG, V5ECA5_KALBG, V5ED59_KALBG, V5EEC2_KALBG, LSM5, V5EM07_KALBG, V5EM17_KALBG, V5ENG3_KALBG, V5ENH0_KALBG, LSM8, V5ERN7_KALBG, V5ES95_KALBG, V5ESA2_KALBG, V5ETM2_KALBG, V5ETM4_KALBG, V5EU72_KALBG, V5EWI7_KALBG, V5EWL7_KALBG, V5EWW9_KALBG, V5EX56_KALBG, V5EXL5_KALBG, V5EXN9_KALBG, V5EXP4_KALBG, V5EXV2_KALBG, V5EY83_KALBG, V5EYE2_KALBG, LSM4, V5EZS4_KALBG, V5F0C7_KALBG, V5F0V1_KALBG, V5F1B5_KALBG, V5F252_KALBG, V5F352_KALBG, V5GHN1_KALBG, V5GIB4_KALBG, V5GIQ2_KALBG, LSM3, V5GJU1_KALBG, V5GL66_KALBG, V5GLA2_KALBG, V5GQH9_KALBG, V5GR16_KALBG, V5GRD2_KALBG
Spliceosomal snRNP complex: V5E346_KALBG, V5E4H8_KALBG, V5E4P1_KALBG, V5E5S4_KALBG, V5E8N7_KALBG, V5EAU2_KALBG, V5EC16_KALBG, V5ECA5_KALBG, V5ED59_KALBG, LSM5, V5EM07_KALBG, V5EM17_KALBG, V5ENG3_KALBG, V5ENH0_KALBG, LSM8, V5ERN7_KALBG, V5ES95_KALBG, V5ESA2_KALBG, V5EU72_KALBG, V5EWI7_KALBG, V5EWL7_KALBG, V5EWW9_KALBG, V5EX56_KALBG, V5EXL5_KALBG, V5EXN9_KALBG, V5EXV2_KALBG, V5EY83_KALBG, V5EYE2_KALBG, LSM4, V5EZS4_KALBG, V5F0C7_KALBG, V5F0V1_KALBG, V5F352_KALBG, V5GHN1_KALBG, V5GIB4_KALBG, V5GIQ2_KALBG, LSM3, V5GJU1_KALBG, V5GL66_KALBG, V5GLA2_KALBG, V5GQH9_KALBG, V5GR16_KALBG
U2 snRNP, and U1 snRNA binding: V5E4H8_KALBG, V5E8N7_KALBG, V5ED59_KALBG, V5EM07_KALBG, V5ENG3_KALBG, V5ERN7_KALBG, V5EU72_KALBG, V5EWI7_KALBG, V5EXL5_KALBG, V5EXV2_KALBG, V5EY83_KALBG, V5EYE2_KALBG, V5EZS4_KALBG, V5F0C7_KALBG, V5F0V1_KALBG, V5F352_KALBG, V5GHN1_KALBG, V5GIB4_KALBG, V5GJU1_KALBG, V5GL66_KALBG, V5GR16_KALBG
U2 snRNP: V5E8N7_KALBG, V5ED59_KALBG, V5ERN7_KALBG, V5EU72_KALBG, V5EWI7_KALBG, V5EXL5_KALBG, V5EYE2_KALBG
U1 snRNP: V5E4H8_KALBG, V5EM07_KALBG, V5ENG3_KALBG, V5EY83_KALBG, V5EZS4_KALBG, V5F0C7_KALBG, V5GHN1_KALBG, V5GL66_KALBG
U4/U6 x U5 tri-snRNP complex: V5E346_KALBG, V5E4P1_KALBG, V5E5S4_KALBG, V5EAU2_KALBG, V5EC16_KALBG, V5ECA5_KALBG, LSM5, V5EM17_KALBG, V5ENH0_KALBG, LSM8, V5ES95_KALBG, V5ESA2_KALBG, V5EWL7_KALBG, V5EWW9_KALBG, V5EX56_KALBG, V5EXN9_KALBG, LSM4, V5GIQ2_KALBG, LSM3, V5GQH9_KALBG
Spliceosomal tri-snRNP complex assembly, and U4/U6 x U5 tri-snRNP complex: V5E346_KALBG, V5E4P1_KALBG, V5EAU2_KALBG, V5EC16_KALBG, V5EM17_KALBG, V5ES95_KALBG, V5EWL7_KALBG, V5EX56_KALBG, V5EXN9_KALBG, V5GQH9_KALBG
Spliceosomal tri-snRNP complex assembly, and Sec63 domain: V5E4P1_KALBG, V5EAU2_KALBG, V5EC16_KALBG, V5EM17_KALBG, V5ES95_KALBG
Swr1 complex: V5EWU2_KALBG, V5EX43_KALBG, V5EXM9_KALBG, V5EXR5_KALBG, V5F1S8_KALBG
U6 snRNP: V5ECA5_KALBG, LSM5, LSM8, V5EWW9_KALBG, LSM4, V5GIQ2_KALBG, LSM3
Mixed, incl. FF domain, and Protein tag: V5EEC2_KALBG, V5ETM4_KALBG, V5EXP4_KALBG, V5F252_KALBG, V5GRD2_KALBG
mRNA Splicing - Major Pathway: V5E3J3_KALBG, V5ECP1_KALBG, V5EDT5_KALBG, V5EEZ2_KALBG, V5EFS3_KALBG, V5EIY9_KALBG, V5EK72_KALBG, V5EKN6_KALBG, V5EKQ3_KALBG, V5EP49_KALBG, V5ER77_KALBG, V5ERL3_KALBG, V5ERN0_KALBG, V5ERQ7_KALBG, V5ERR3_KALBG, V5ESC1_KALBG, V5EUF3_KALBG, V5EUZ2_KALBG, V5EV16_KALBG, V5EVB6_KALBG, V5EVM9_KALBG, V5EWD6_KALBG, V5EWT3_KALBG, V5EXA3_KALBG, V5EXZ6_KALBG, V5EYS4_KALBG, V5EZ88_KALBG, V5F0B1_KALBG, V5F0C8_KALBG, V5F0L8_KALBG, V5F1M1_KALBG, V5F1N5_KALBG, V5GLZ7_KALBG, V5GNE6_KALBG, V5GV88_KALBG, V5GWE8_KALBG
Mixed, incl. Prp19 complex, and Spliceosomal conformational changes to generate catalytic conformation: V5E3J3_KALBG, V5ECP1_KALBG, V5EDT5_KALBG, V5EEZ2_KALBG, V5EFS3_KALBG, V5EIY9_KALBG, V5EK72_KALBG, V5EKQ3_KALBG, V5EP49_KALBG, V5ER77_KALBG, V5ERL3_KALBG, V5ERN0_KALBG, V5ERQ7_KALBG, V5ERR3_KALBG, V5EUF3_KALBG, V5EVB6_KALBG, V5EWD6_KALBG, V5EXA3_KALBG, V5EXZ6_KALBG, V5EYS4_KALBG, V5EZ88_KALBG, V5F0C8_KALBG, V5F0L8_KALBG, V5F1M1_KALBG, V5F1N5_KALBG, V5GLZ7_KALBG, V5GV88_KALBG, V5GWE8_KALBG
Mixed, incl. Prp19 complex, and Spliceosomal conformational changes to generate catalytic conformation: V5E3J3_KALBG, V5EDT5_KALBG, V5EEZ2_KALBG, V5EFS3_KALBG, V5EIY9_KALBG, V5EK72_KALBG, V5EKQ3_KALBG, V5ER77_KALBG, V5ERN0_KALBG, V5ERR3_KALBG, V5EUF3_KALBG, V5EVB6_KALBG, V5EWD6_KALBG, V5EXA3_KALBG, V5EXZ6_KALBG, V5EYS4_KALBG, V5EZ88_KALBG, V5F0C8_KALBG, V5F0L8_KALBG, V5F1M1_KALBG, V5GLZ7_KALBG, V5GV88_KALBG, V5GWE8_KALBG
Prp19 complex, and Generation of catalytic spliceosome for second transesterification step: V5E3J3_KALBG, V5EDT5_KALBG, V5EEZ2_KALBG, V5EFS3_KALBG, V5EIY9_KALBG, V5EK72_KALBG, V5EKQ3_KALBG, V5ER77_KALBG, V5ERN0_KALBG, V5EUF3_KALBG, V5EVB6_KALBG, V5EWD6_KALBG, V5EXA3_KALBG, V5EYS4_KALBG, V5F0C8_KALBG, V5F0L8_KALBG, V5F1M1_KALBG, V5GLZ7_KALBG
Prp19 complex, and Transcriptional activity of SMAD2/SMAD3:SMAD4 heterotrimer: V5E3J3_KALBG, V5EFS3_KALBG, V5EK72_KALBG, V5EKQ3_KALBG, V5ER77_KALBG, V5ERN0_KALBG, V5EUF3_KALBG, V5EVB6_KALBG, V5EWD6_KALBG, V5EXA3_KALBG, V5F0C8_KALBG, V5F0L8_KALBG
Prp19 complex, and Transcriptional activity of SMAD2/SMAD3:SMAD4 heterotrimer: V5E3J3_KALBG, V5EKQ3_KALBG, V5ERN0_KALBG, V5EWD6_KALBG, V5EXA3_KALBG, V5F0L8_KALBG
Prp19 complex: V5EFS3_KALBG, V5ER77_KALBG, V5EUF3_KALBG, V5EVB6_KALBG, V5F0C8_KALBG
Generation of catalytic spliceosome for second transesterification step, and Middle domain of eukaryotic initiation factor 4G (eIF4G): V5EDT5_KALBG, V5EEZ2_KALBG, V5EIY9_KALBG, V5EYS4_KALBG, V5F1M1_KALBG
RES complex, and snoRNA splicing: V5ERR3_KALBG, V5EXZ6_KALBG, V5EZ88_KALBG, V5GV88_KALBG, V5GWE8_KALBG
Mixed, incl. Protein of unknown function DUF1275, and Zinc finger binding to DNA consensus sequence [AT]GATA[AG]: V5E379_KALBG, V5EK25_KALBG, V5EX03_KALBG, V5F1C3_KALBG, V5GPP9_KALBG
Positive regulation of mRNA splicing, via spliceosome, and RNA polymerase binding: V5E3F0_KALBG, V5E6A4_KALBG, V5ECW9_KALBG, V5GKS0_KALBG, V5GS01_KALBG
G-patch domain, and DEx/H-box helicases activate type I IFN and inflammatory cytokines production: V5EA45_KALBG, V5EKT9_KALBG, V5ERW4_KALBG, V5ESL4_KALBG, V5ETD6_KALBG, V5EW38_KALBG, V5EWI9_KALBG, V5F0Q4_KALBG, V5GEK6_KALBG, V5GLQ8_KALBG, V5GQ99_KALBG, V5GW74_KALBG
G-patch domain, and Helicase-associated domain: V5EKT9_KALBG, V5ESL4_KALBG, V5ETD6_KALBG, V5EW38_KALBG, V5EWI9_KALBG, V5GQ99_KALBG, V5GW74_KALBG
DEx/H-box helicases activate type I IFN and inflammatory cytokines production, and SWAP/Surp: V5EA45_KALBG, V5ERW4_KALBG, V5F0Q4_KALBG, V5GEK6_KALBG, V5GLQ8_KALBG
Mixed, incl. mRNA splice site selection, and U2AF complex: V5E9F5_KALBG, V5EA60_KALBG, V5ENH8_KALBG, V5ENX7_KALBG, V5EP62_KALBG, V5ESX8_KALBG, V5EU22_KALBG, V5EVC7_KALBG, V5EVC9_KALBG, V5EWS4_KALBG, V5EYC9_KALBG, V5EYK2_KALBG, V5GMJ3_KALBG
Mixed, incl. Nuclear cap binding complex, and mRNA splice site selection: V5ENX7_KALBG, V5ESX8_KALBG, V5EU22_KALBG, V5EVC7_KALBG, V5EVC9_KALBG, V5EWS4_KALBG, V5EYC9_KALBG
Mixed, incl. Negative regulation of kinase activity, and Regulation of mRNA splicing, via spliceosome: V5E5I9_KALBG, V5EP03_KALBG, V5EQ68_KALBG, V5GKS5_KALBG, V5GT83_KALBG
Mixed, incl. RNA recognition motif, and THO complex: V5E7F8_KALBG, V5EBQ7_KALBG, V5ECS7_KALBG, V5EE91_KALBG, V5EFQ7_KALBG, V5ELK3_KALBG, V5EPY8_KALBG, V5EQY9_KALBG, V5ERG9_KALBG, V5ESK7_KALBG, V5ESN2_KALBG, V5ESQ7_KALBG, V5EUA8_KALBG, V5EUY6_KALBG, V5EVA1_KALBG, V5EVA4_KALBG, V5EVU1_KALBG, V5EVU8_KALBG, V5EWB8_KALBG, V5EX02_KALBG, V5EX11_KALBG, V5EYB3_KALBG, V5EZ01_KALBG, V5EZF8_KALBG, V5EZK6_KALBG, V5F0G7_KALBG, V5F0M7_KALBG, V5F1J9_KALBG, V5F1P1_KALBG, V5F313_KALBG, V5GHD2_KALBG, V5GI93_KALBG, V5GIF3_KALBG, V5GIV5_KALBG, V5GIW8_KALBG, V5GUK9_KALBG, V5GVC9_KALBG
RNA recognition motif, and K Homology domain, type 1: V5E7F8_KALBG, V5ECS7_KALBG, V5EFQ7_KALBG, V5ELK3_KALBG, V5EQY9_KALBG, V5ESK7_KALBG, V5ESN2_KALBG, V5ESQ7_KALBG, V5EUA8_KALBG, V5EUY6_KALBG, V5EVA1_KALBG, V5EX11_KALBG, V5EYB3_KALBG, V5EZ01_KALBG, V5F0G7_KALBG, V5F0M7_KALBG, V5F313_KALBG, V5GIF3_KALBG, V5GIW8_KALBG
RNA recognition motif: V5E7F8_KALBG, V5ECS7_KALBG, V5EFQ7_KALBG, V5EQY9_KALBG, V5ESK7_KALBG, V5ESN2_KALBG, V5ESQ7_KALBG, V5EUA8_KALBG, V5EUY6_KALBG, V5EVA1_KALBG, V5GIF3_KALBG, V5GIW8_KALBG
Mixed, incl. Positive regulation of mRNA splicing, via spliceosome, and poly(A) binding: V5EFQ7_KALBG, V5ESK7_KALBG, V5ESN2_KALBG, V5ESQ7_KALBG, V5EVA1_KALBG, V5GIW8_KALBG
Mixed, incl. Regulation of transcription involved in G1/S transition of mitotic cell cycle, and Fungal specific transcription factor domain: V5E8X5_KALBG, V5EE33_KALBG, V5EES5_KALBG, V5EGA1_KALBG, V5EH51_KALBG, V5EL74_KALBG, V5EMZ9_KALBG, V5ETT8_KALBG, V5EU92_KALBG, V5EVW8_KALBG, V5EW26_KALBG, V5F0N7_KALBG, V5F286_KALBG, V5F2R6_KALBG, V5GEV8_KALBG, V5GKM6_KALBG, V5GMH0_KALBG, V5GRX5_KALBG, V5GUM6_KALBG, V5GVM8_KALBG
Mixed, incl. Transcription export complex, and Exon-exon junction complex: V5EBQ7_KALBG, V5EE91_KALBG, V5EPY8_KALBG, V5ERG9_KALBG, V5EVA4_KALBG, V5EVU1_KALBG, V5EVU8_KALBG, V5EWB8_KALBG, V5EX02_KALBG, V5EZF8_KALBG, V5EZK6_KALBG, V5F1J9_KALBG, V5F1P1_KALBG, V5GHD2_KALBG, V5GI93_KALBG, V5GIV5_KALBG, V5GUK9_KALBG, V5GVC9_KALBG
Mixed, incl. Chromatin target of PRMT1 protein, C-terminal, and Exon-exon junction complex: V5EVA4_KALBG, V5EVU1_KALBG, V5EVU8_KALBG, V5EX02_KALBG, V5EZK6_KALBG, V5GI93_KALBG, V5GIV5_KALBG
Mixed, incl. Regulation of transcription involved in G1/S transition of mitotic cell cycle, and BAR domain: V5E8X5_KALBG, V5EE33_KALBG, V5EGA1_KALBG, V5EH51_KALBG, V5EMZ9_KALBG, V5ETT8_KALBG, V5EU92_KALBG, V5EW26_KALBG, V5F0N7_KALBG, V5F286_KALBG, V5F2R6_KALBG, V5GKM6_KALBG, V5GMH0_KALBG, V5GUM6_KALBG
Transcription export complex: V5EE91_KALBG, V5EPY8_KALBG, V5ERG9_KALBG, V5F1J9_KALBG, V5F1P1_KALBG, V5GHD2_KALBG
Mixed, incl. Activation of the mRNA upon binding of the cap-binding complex and eIFs, and subsequent binding to 43S, and TP53 Regulates Transcription of Cell Cycle Genes: V5E659_KALBG, V5E6T5_KALBG, V5ECT2_KALBG, PAN2, V5EF69_KALBG, V5EHS9_KALBG, V5EIY4_KALBG, V5EJG4_KALBG, V5EJK9_KALBG, V5EKP5_KALBG, V5EPG9_KALBG, V5EQB0_KALBG, V5ERB5_KALBG, V5ESK1_KALBG, V5ESU7_KALBG, V5ESU8_KALBG, V5EU79_KALBG, V5EU81_KALBG, V5EVZ8_KALBG, V5EWH4_KALBG, V5EX38_KALBG, V5EX63_KALBG, V5EXI9_KALBG, V5EYS8_KALBG, V5EYS9_KALBG, V5EZM7_KALBG, V5EZW8_KALBG, V5F1J8_KALBG, PAN3, V5GN35_KALBG, V5GRP2_KALBG, V5GU07_KALBG
